# RNA processing > RNA modification > mRNA methylation > N6-methyladenosine methylation reading > methylation reader (ECT)

Organism: Tripterygium wilfordii
Source: MapMan bin assignment (PLAZA 5.0)

Genes assigned to this bin (13):
- TWI60G1249
- TWI75G0436
- TWI53G0549
- TWI18G1455
- TWI77G0882
- TWI53G1052
- TWI09G1009
- TWI75G1198
- TWI74G0937
- TWI34G0163
- TWI59G0635
- TWI63G0519
- TWI34G1177

Identifier: 16.5.8.2.1
Parent bin: RNA processing > RNA modification > mRNA methylation > N6-methyladenosine methylation reading
